# Phytohormone action > auxin > transport > auxin efflux transporter (PILS)

Organism: Micromonas commoda
Source: MapMan bin assignment (PLAZA 5.0)

Genes assigned to this bin (1):
- MCO11G156

Identifier: 11.2.4.2
Parent bin: Phytohormone action > auxin > transport
